Peptidoglycan biosynthesis - Actomonas lomoniglobus
KEGG pathway slom00550
Organism: Actomonas lomoniglobus (Prokaryotes > Bacteria > Verrucomicrobiota > Actomonas)
Projected from a reference pathway through KEGG orthologs, so not all of it need apply to this organism.
Class: Metabolism > Glycan biosynthesis and metabolism

Reactions
- UDP-N-acetyl-alpha-D-glucosamine => UDP-N-acetyl-3-(1-carboxyvinyl)-D-glucosamine. Phosphoenolpyruvate + UDP-N-acetyl-alpha-D-glucosamine <=> UDP-N-acetyl-3-(1-carboxyvinyl)-D-glucosamine + Orthophosphate (R00660, EC 2.5.1.7). Catalysed by UDP-N-acetylglucosamine 1-carboxyvinyltransferase: PXH66_01655.
- UDP-N-acetylmuramate => UDP-N-acetylmuramoyl-L-alanine. ATP + UDP-N-acetylmuramate + L-Alanine <=> ADP + Orthophosphate + UDP-N-acetylmuramoyl-L-alanine (R03193, EC 6.3.2.8). Catalysed by UDP-N-acetylmuramate--alanine ligase: murB (PXH66_04775).
- UDP-N-acetylmuramoyl-L-alanine => UDP-N-acetylmuramoyl-L-alanyl-D-glutamate. ATP + UDP-N-acetylmuramoyl-L-alanine + D-Glutamate <=> ADP + Orthophosphate + UDP-N-acetylmuramoyl-L-alanyl-D-glutamate (R02783, EC 6.3.2.9). Catalysed by UDP-N-acetylmuramoylalanine--D-glutamate ligase: murD (PXH66_04755).
- UDP-N-acetylmuramoyl-L-alanyl-gamma-D-glutamyl-L-lysine + D-Alanyl-D-alanine => UDPMurNAc(oyl-L-Ala-D-gamma-Glu-L-Lys-D-Ala-D-Ala). ATP + UDP-N-acetylmuramoyl-L-alanyl-gamma-D-glutamyl-L-lysine + D-Alanyl-D-alanine <=> ADP + Orthophosphate + UDPMurNAc(oyl-L-Ala-D-gamma-Glu-L-Lys-D-Ala-D-Ala) (R04573, EC 6.3.2.10). Catalysed by UDP-N-acetylmuramoyl-tripeptide--D-alanyl-D-alanine ligase: PXH66_04745.
- UDPMurNAc(oyl-L-Ala-D-gamma-Glu-L-Lys-D-Ala-D-Ala) + di-trans,poly-cis-Undecaprenyl phosphate => MurAc(oyl-L-Ala-D-gamma-Glu-L-Lys-D-Ala-D-Ala)-diphospho-undecaprenol. UDPMurNAc(oyl-L-Ala-D-gamma-Glu-L-Lys-D-Ala-D-Ala) + di-trans,poly-cis-Undecaprenyl phosphate <=> UMP + MurAc(oyl-L-Ala-D-gamma-Glu-L-Lys-D-Ala-D-Ala)-diphospho-undecaprenol (R05629, EC 2.7.8.13). Catalysed by phospho-N-acetylmuramoyl-pentapeptide-transferase: mraY (PXH66_04750).
- MurAc(oyl-L-Ala-D-gamma-Glu-L-Lys-D-Ala-D-Ala)-diphospho-undecaprenol => Undecaprenyl-diphospho-N-acetylmuramoyl-(N-acetylglucosamine)-L-alanyl-gamma-D-glutamyl-L-lysyl-D-alanyl-D-alanine. MurAc(oyl-L-Ala-D-gamma-Glu-L-Lys-D-Ala-D-Ala)-diphospho-undecaprenol + UDP-N-acetyl-alpha-D-glucosamine <=> Undecaprenyl-diphospho-N-acetylmuramoyl-(N-acetylglucosamine)-L-alanyl-gamma-D-glutamyl-L-lysyl-D-alanyl-D-alanine + UDP (R05662, EC 2.4.1.227). Catalysed by UDP-N-acetylglucosamine--N-acetylmuramyl-(pentapeptide) pyrophosphoryl-undecaprenol N-acetylglucosamine transferase: PXH66_04770.
- UDP-N-acetylmuramoyl-L-alanyl-D-glutamate => UDP-N-acetylmuramoyl-L-alanyl-gamma-D-glutamyl-meso-2,6-diaminopimelate. ATP + UDP-N-acetylmuramoyl-L-alanyl-D-glutamate + meso-2,6-Diaminoheptanedioate <=> ADP + Orthophosphate + UDP-N-acetylmuramoyl-L-alanyl-gamma-D-glutamyl-meso-2,6-diaminopimelate (R02788, EC 6.3.2.13). Catalysed by UDP-N-acetylmuramoyl-L-alanyl-D-glutamate--2,6-diaminopimelate ligase: PXH66_04740.
- UDP-N-acetylmuramoyl-L-alanyl-gamma-D-glutamyl-meso-2,6-diaminopimelate + D-Alanyl-D-alanine => UDP-N-acetylmuramoyl-L-alanyl-D-glutamyl-6-carboxy-L-lysyl-D-alanyl-D-alanine. ATP + UDP-N-acetylmuramoyl-L-alanyl-gamma-D-glutamyl-meso-2,6-diaminopimelate + D-Alanyl-D-alanine <=> ADP + Orthophosphate + UDP-N-acetylmuramoyl-L-alanyl-D-glutamyl-6-carboxy-L-lysyl-D-alanyl-D-alanine (R04617, EC 6.3.2.10). Catalysed by UDP-N-acetylmuramoyl-tripeptide--D-alanyl-D-alanine ligase: PXH66_04745.
- UDP-N-acetylmuramoyl-L-alanyl-D-glutamyl-6-carboxy-L-lysyl-D-alanyl-D-alanine + di-trans,poly-cis-Undecaprenyl phosphate => Undecaprenyl-diphospho-N-acetylmuramoyl-L-alanyl-D-glutamyl-meso-2,6-diaminopimeloyl-D-alanyl-D-alanine. UDP-N-acetylmuramoyl-L-alanyl-D-glutamyl-6-carboxy-L-lysyl-D-alanyl-D-alanine + di-trans,poly-cis-Undecaprenyl phosphate <=> UMP + Undecaprenyl-diphospho-N-acetylmuramoyl-L-alanyl-D-glutamyl-meso-2,6-diaminopimeloyl-D-alanyl-D-alanine (R05630, EC 2.7.8.13). Catalysed by phospho-N-acetylmuramoyl-pentapeptide-transferase: mraY.
- Undecaprenyl-diphospho-N-acetylmuramoyl-L-alanyl-D-glutamyl-meso-2,6-diaminopimeloyl-D-alanyl-D-alanine => Undecaprenyl-diphospho-N-acetylmuramoyl-(N-acetylglucosamine)-L-alanyl-D-glutamyl-meso-2,6-diaminopimeloyl-D-alanyl-D-alanine. Undecaprenyl-diphospho-N-acetylmuramoyl-L-alanyl-D-glutamyl-meso-2,6-diaminopimeloyl-D-alanyl-D-alanine + UDP-N-acetyl-alpha-D-glucosamine <=> Undecaprenyl-diphospho-N-acetylmuramoyl-(N-acetylglucosamine)-L-alanyl-D-glutamyl-meso-2,6-diaminopimeloyl-D-alanyl-D-alanine + UDP (R05032, EC 2.4.1.227). Catalysed by UDP-N-acetylglucosamine--N-acetylmuramyl-(pentapeptide) pyrophosphoryl-undecaprenol N-acetylglucosamine transferase: PXH66_04770.
- D-Alanine <=> D-Alanyl-D-alanine. ATP + 2 D-Alanine <=> ADP + Orthophosphate + D-Alanyl-D-alanine (R01150, EC 6.3.2.4). Catalysed by D-alanine-D-alanine ligase: PXH66_04780, PXH66_23090.
- trans,trans-Farnesyl diphosphate => di-trans,poly-cis-Undecaprenyl diphosphate. trans,trans-Farnesyl diphosphate + 8 Isopentenyl diphosphate <=> di-trans,poly-cis-Undecaprenyl diphosphate + 8 Diphosphate (R06447, EC 2.5.1.31). Catalysed by undecaprenyl diphosphate synthase: PXH66_14445.
- di-trans,poly-cis-Undecaprenyl diphosphate => di-trans,poly-cis-Undecaprenyl phosphate. di-trans,poly-cis-Undecaprenyl diphosphate + H2O <=> di-trans,poly-cis-Undecaprenyl phosphate + Orthophosphate (R05627, EC 3.6.1.27). Catalysed by undecaprenyl-diphosphatase: PXH66_09945.

Other genes on the map
- PXH66_04765: putative peptidoglycan glycosyltransferase FtsW [K03588; EC 2.4.99.28]
- PXH66_00050: FtsW/RodA/SpoVE family cell cycle protein [K05837; EC 2.4.99.28]
- PXH66_14325: penicillin-binding transpeptidase domain-containing protein [K05515; EC 3.4.16.4]
- PXH66_04735: penicillin-binding protein 2 [K03587; EC 3.4.16.4]
- PXH66_05340: D-alanyl-D-alanine carboxypeptidase [K07258; EC 3.4.16.4]
- PXH66_16910: M15 family metallopeptidase [K07260; EC 3.4.17.14]
